MapMan bin: Solute transport > carrier-mediated transport > nucleoside transporter (ENT)
Species: Marchantia polymorpha
Database: MapMan bin assignment (MapMan store resource 538)
Identifier: 24.2.16
Parent bin: Solute transport > carrier-mediated transport

Genes assigned to this bin (6):
mapoly0011s0177, mapoly0029s0065, mapoly0031s0146, mapoly0081s0014, mapoly0130s0004, mapoly0161s0013
